Clusters of the STRING functional association network
Organism: Pseudomonas entomophila L48

Mixed, incl. Copper ion binding, and Heavy metal-associated domain, HMA: cueR, PSEEN_RS03120, PSEEN_RS03125, PSEEN_RS03130, PSEEN_RS03135, xenB, PSEEN_RS05245, PSEEN_RS05250, PSEEN_RS05255, PSEEN_RS05260, PSEEN_RS06230, PSEEN_RS06500, PSEEN_RS06505, PSEEN_RS13020, cpo, PSEEN_RS15265, PSEEN_RS15270, arsR, arsB, arsC, PSEEN_RS15290, PSEEN_RS16185, pcoA, pcoB, PSEEN_RS16200, PSEEN_RS16205, PSEEN_RS17065, tadA, cumA, PSEEN_RS20325, PSEEN_RS24185, PSEEN_RS24190, PSEEN_RS24195, cadA, cadR
Mixed, incl. Copper ion binding, and Heavy metal-associated domain, HMA: cueR, PSEEN_RS03120, PSEEN_RS03125, PSEEN_RS03130, PSEEN_RS03135, PSEEN_RS06230, PSEEN_RS13020, cpo, PSEEN_RS15265, PSEEN_RS15270, arsR, arsB, arsC, PSEEN_RS15290, PSEEN_RS16185, pcoA, pcoB, PSEEN_RS16200, PSEEN_RS16205, PSEEN_RS17065, tadA, cumA, PSEEN_RS20325, PSEEN_RS24185, PSEEN_RS24190, PSEEN_RS24195, cadA, cadR
Mixed, incl. Heavy metal-associated domain, HMA, and Copper ion binding: cueR, PSEEN_RS03120, PSEEN_RS03125, PSEEN_RS03130, PSEEN_RS03135, PSEEN_RS06230, PSEEN_RS13020, cpo, PSEEN_RS16185, pcoA, pcoB, PSEEN_RS16200, PSEEN_RS16205, PSEEN_RS17065, tadA, cumA, PSEEN_RS20325, PSEEN_RS24185, PSEEN_RS24190, PSEEN_RS24195, cadA, cadR
Ribonucleoside monophosphate biosynthetic process, and Purine nucleobase transport: PSEEN_RS01155, carA, carB, argI, pyrC, purN, purM, pyrF, PSEEN_RS07835, purF, pyrD, PSEEN_RS08200, purB, PSEEN_RS14440, purC, purL, purH, purD, purA, pyrR, pyrB, pyrC-2, pyrE, purK, purE
Mixed, incl. Heavy metal-associated domain, HMA, and Transcription regulator MerR, DNA binding: cueR, PSEEN_RS03120, PSEEN_RS03125, PSEEN_RS03130, PSEEN_RS03135, PSEEN_RS24185, PSEEN_RS24190, PSEEN_RS24195, cadA, cadR
Heavy-metal-associated, conserved site, and Xenobiotic export from cell: cueR, PSEEN_RS03120, PSEEN_RS03125, PSEEN_RS03130, PSEEN_RS03135
Mixed, incl. HicA mRNA interferase family, and HicB-like antitoxin of toxin-antitoxin system: PSEEN_RS24185, PSEEN_RS24190, PSEEN_RS24195, cadA, cadR
De novo UMP biosynthetic process, and Dihydroorotase activity: PSEEN_RS01155, carA, carB, argI, pyrC, pyrF, pyrD, PSEEN_RS14440, pyrR, pyrB, pyrC-2, pyrE
Mixed, incl. Multicopper oxidase, and Blue (type 1) copper domain: PSEEN_RS06230, PSEEN_RS16185, pcoA, pcoB, PSEEN_RS16200, PSEEN_RS16205, PSEEN_RS17065, tadA, cumA, PSEEN_RS20325
Copper ion binding, and SNARE associated Golgi protein: pcoA, pcoB, PSEEN_RS16200, PSEEN_RS16205, PSEEN_RS17065
Pyrimidine biosynthesis, and Dihydroorotase, conserved site: pyrF, PSEEN_RS14440, pyrR, pyrB, pyrC-2, pyrE
Response to arsenic-containing substance, and DNA restriction-modification system: PSEEN_RS15265, PSEEN_RS15270, arsR, arsB, arsC, PSEEN_RS15290
Mixed, incl. Oxidoreductase Oye-like, and HTH ArsR-type DNA-binding domain: xenB, PSEEN_RS05245, PSEEN_RS05250, PSEEN_RS05255, PSEEN_RS05260
Mostly uncharacterized, incl. Adenine transport, and Response to hypoxia: PSEEN_RS12865, PSEEN_RS12885, PSEEN_RS12890, crtZ, PSEEN_RS14425, PSEEN_RS22100, PSEEN_RS22105, trmA, PSEEN_RS22120, PSEEN_RS24295, PSEEN_RS24300, PSEEN_RS24305
Mixed, incl. Response to hypoxia, and Fatty acid hydroxylase: PSEEN_RS12885, PSEEN_RS12890, crtZ, PSEEN_RS14425, PSEEN_RS24295, PSEEN_RS24300, PSEEN_RS24305
Mixed, incl. Adenine transport, and Protein self-association: PSEEN_RS12865, PSEEN_RS22100, PSEEN_RS22105, trmA, PSEEN_RS22120
Amino acid ABC transporter, permease protein, 3-TM domain, and ABC-type amino acid transport system, ATPase component, HisP-type: tcyN, tcyL, tcyJ, glpM, aauR, aauS, gltL, gltK, gltJ, gltI, PSEEN_RS08625, PSEEN_RS08630, hisM, PSEEN_RS08640, PSEEN_RS08645, PSEEN_RS12345, PSEEN_RS12355, PSEEN_RS12360, PSEEN_RS12365, atoJ-2, atoQ-2, aotM-2, aotP-2, aotP-1, aotM-1, aotQ-1, aotJ-1, aapP, aapM, aapQ, aapJ, PSEEN_RS23515, PSEEN_RS23520, PSEEN_RS23525, PSEEN_RS24085, PSEEN_RS24090, PSEEN_RS24095, PSEEN_RS24100, PSEEN_RS24290, PSEEN_RS24330, PSEEN_RS24335, PSEEN_RS24340, PSEEN_RS24345
Amino acid ABC transporter, permease protein, 3-TM domain, and ABC-type amino acid transport system, ATPase component, HisP-type: tcyN, tcyL, tcyJ, PSEEN_RS08625, PSEEN_RS08630, hisM, PSEEN_RS08640, PSEEN_RS08645, PSEEN_RS12345, PSEEN_RS12355, PSEEN_RS12360, PSEEN_RS12365, atoJ-2, atoQ-2, aotM-2, aotP-2, aotP-1, aotM-1, aotQ-1, aotJ-1, PSEEN_RS23515, PSEEN_RS23520, PSEEN_RS23525, PSEEN_RS24085, PSEEN_RS24090, PSEEN_RS24095, PSEEN_RS24100, PSEEN_RS24290, PSEEN_RS24330, PSEEN_RS24335, PSEEN_RS24340, PSEEN_RS24345
Amino acid ABC transporter, permease protein, 3-TM domain, and ABC-type amino acid transport system, ATPase component, HisP-type: PSEEN_RS12345, PSEEN_RS12355, PSEEN_RS12360, PSEEN_RS12365, atoJ-2, atoQ-2, aotM-2, aotP-2, aotP-1, aotM-1, aotQ-1, aotJ-1, PSEEN_RS23515, PSEEN_RS23520, PSEEN_RS23525, PSEEN_RS24085, PSEEN_RS24090, PSEEN_RS24095, PSEEN_RS24100, PSEEN_RS24330, PSEEN_RS24335, PSEEN_RS24340, PSEEN_RS24345
Specific amino acids and opine-binding periplasmic protein, ABC transporter, and Amino acid ABC transporter, permease protein, 3-TM domain: atoJ-2, atoQ-2, aotM-2, aotP-2, aotP-1, aotM-1, aotQ-1, aotJ-1
Mixed, incl. ABC transporter membrane protein permease protein ArtM/GltK/GlnP/TcyL/YhdX-like, and Ionotropic glutamate receptor, C-terminal: PSEEN_RS23515, PSEEN_RS23520, PSEEN_RS23525, PSEEN_RS24330, PSEEN_RS24335, PSEEN_RS24340, PSEEN_RS24345
Response to leucine, and Amino acid ABC transporter, permease protein, 3-TM domain: PSEEN_RS08625, PSEEN_RS08630, hisM, PSEEN_RS08640, PSEEN_RS08645
Mixed, incl. ABC transporter membrane protein permease protein ArtM/GltK/GlnP/TcyL/YhdX-like, and Signal transduction histidine kinase, DctB (C4-dicarboxylate transport system regulator): glpM, aauR, aauS, gltL, gltK, gltJ, gltI
Peptide transport, and Peptidyl-prolyl cis-trans isomerase, PpiC-type: dppF, dppD, dppC, dppB, dppA, dppA-2, dppA-3, PSEEN_RS14565, PSEEN3148, PSEEN_RS14570, ppiC-2, PSEEN_RS14580, PSEEN_RS14585, PSEEN_RS14590, PSEEN_RS14595, PSEEN_RS14600, ppiC-1, PSEEN_RS14620, PSEEN_RS16485, PSEEN_RS16490, PSEEN_RS16495, PSEEN_RS16500, PSEEN_RS16505, PSEEN_RS25105
Peptide transport: dppF, dppD, dppC, dppB, dppA, dppA-2, dppA-3, PSEEN_RS14580, PSEEN_RS14585, PSEEN_RS14590, PSEEN_RS16485, PSEEN_RS16490, PSEEN_RS16495, PSEEN_RS16500, PSEEN_RS16505, PSEEN_RS25105
Dipeptide transmembrane transport: dppF, dppD, dppC, dppB, dppA
Peptide transport: PSEEN_RS16485, PSEEN_RS16490, PSEEN_RS16495, PSEEN_RS16500, PSEEN_RS16505
Mixed, incl. Peptidyl-prolyl cis-trans isomerase, PpiC-type, and Aldonate transmembrane transport: PSEEN_RS14565, PSEEN3148, PSEEN_RS14570, ppiC-2, PSEEN_RS14595, PSEEN_RS14600, ppiC-1, PSEEN_RS14620
Mixed, incl. Histidine catabolic process, and ABC-type glycine betaine transport system, substrate-binding domain: PSEEN_RS00145, choX, betC, PSEEN_RS00165, PSEEN_RS01635, PSEEN_RS06745, PSEEN_RS11420, PSEEN_RS11425, PSEEN_RS12075, PSEEN_RS12080, PSEEN_RS12085, hutH-2, PSEEN_RS15445, cycA, hutG, hutI, PSEEN_RS23560, hutH, hutU, PSEEN_RS23575, hutC, PSEEN_RS23585, PSEEN_RS23995, choW, choV
ABC-type glycine betaine transport system, substrate-binding domain, and Amine transport: PSEEN_RS00145, choX, betC, PSEEN_RS00165, PSEEN_RS06745, PSEEN_RS11420, PSEEN_RS11425, PSEEN_RS12075, PSEEN_RS12080, PSEEN_RS12085, PSEEN_RS23995, choW, choV
Choline transport, and Glycine betaine transport ATP-binding subunit: PSEEN_RS12075, PSEEN_RS12080, PSEEN_RS12085, choX, PSEEN_RS23995, choW, choV
Histidine catabolic process: PSEEN_RS01635, hutH-2, hutG, hutI, PSEEN_RS23560, hutH, hutU, PSEEN_RS23575, hutC, PSEEN_RS23585
Formamide metabolic process: PSEEN_RS01635, hutH-2, hutI, hutH, hutU
Purine biosynthesis: purN, purM, purF, purB, purC, purL, purH, purD, purA, purK, purE
Mixed, incl. ABC-2 transporter, and Nitroreductase: PSEEN_RS07425, PSEEN_RS07430, PSEEN_RS09295, PSEEN_RS27275, PSEEN2000, PSEEN_RS15220, PSEEN_RS18060, PSEEN_RS18580, PSEEN_RS18585, PSEEN_RS18590, PSEEN_RS26895, PSEEN_RS24605, PSEEN_RS24610, rbbA, PSEEN_RS24620
Mixed, incl. ABC-2 transporter, and CAAX-box protein maturation: PSEEN_RS07425, PSEEN_RS07430, PSEEN_RS09295, PSEEN_RS15220, PSEEN_RS18060, PSEEN_RS26895, PSEEN_RS24605, PSEEN_RS24610, rbbA, PSEEN_RS24620
Mixed, incl. CAAX-box protein maturation, and OsmC/Ohr family: PSEEN_RS07425, PSEEN_RS07430, PSEEN_RS09295, PSEEN_RS15220, PSEEN_RS18060
De novo IMP biosynthetic process: purN, purM, purF, purL, purH, purD
ABC-2 transporter, and PUA-like superfamily: PSEEN_RS26895, PSEEN_RS24605, PSEEN_RS24610, rbbA, PSEEN_RS24620
Mixed, incl. Polyamine transport, and MetI-like superfamily: PSEEN_RS01205, PSEEN_RS01210, PSEEN_RS01215, PSEEN_RS01220, potA, PSEEN_RS02020, PSEEN_RS02025, PSEEN_RS02030, PSEEN_RS25955, PSEEN_RS05190, PSEEN_RS05195, PSEEN_RS05200, PSEEN_RS05205, PSEEN_RS05580, PSEEN_RS05775, PSEEN_RS05780, PSEEN_RS05785, ydcS, PSEEN_RS06650, PSEEN_RS06655, PSEEN_RS06660, PSEEN_RS06665, PSEEN_RS06670, PSEEN_RS06675, PSEEN_RS06680, aguA-2, PSEEN_RS10205, PSEEN_RS10900, PSEEN_RS10905, PSEEN_RS10910, PSEEN_RS10915, PSEEN_RS10920, PSEEN_RS10925, PSEEN_RS10930, PSEEN_RS11160, PSEEN_RS11165, PSEEN_RS14065, PSEEN_RS14070, PSEEN_RS14075, PSEEN_RS14080, PSEEN_RS16235, phnW, phnX, PSEEN_RS16560, PSEEN_RS17050, PSEEN_RS22820, PSEEN_RS22825, potI, potH, potG, potF-1, potF-2, PSEEN_RS24555, PSEEN_RS24560
